# Lysosome - Archangium gephyra
KEGG pathway age04142
Organism: Archangium gephyra (Prokaryotes > Bacteria > Myxococcota > Archangium)
Genes are placed on KEGG's reference pathway by orthology. The organism may not use every step.
Class: Cellular Processes > Transport and catabolism

[Genes]
* AA314_09670: Hypothetical protein [K13444; EC 1.8.3.7]
* AA314_03284: putative glycosyl hydrolase [K01201; EC 3.2.1.45]
* AA314_09350: Beta-mannosidase [K01192; EC 3.2.1.25]
* AA314_03380: Cholesterol oxidase [K01052; EC 3.1.1.13]
